Cellular respiration > oxidative phosphorylation > cytochrome c oxidase complex > core components > component COX5b
Malus domestica, MapMan bin assignment (PLAZA 5.0)

Identifier: 2.4.5.1.4
Parent bin: Cellular respiration > oxidative phosphorylation > cytochrome c oxidase complex > core components

Genes assigned to this bin (6):
- MD17G1203700
- MD15G1120800
- MD08G1145100
- MD02G1130500
- MD13G1232800
- MD09G1221700
